One subsystem of Path2Models BMID000000141104, a genome-scale metabolic model of Sorghum bicolor: 9 reactions and 21 genes.
The model assigns no subsystems; reactions are grouped by the KEGG pathway of their KEGG reaction, so a group may be only a fragment of its pathway. Arrows are two-way because the pipeline did not curate directions.

- H(+) + UDP + O-beta-D-glucosyl-cis-zeatin <-> cis-zeatin + UDP-D-glucose(2-) in the intracellular. UDP-glucose:cis-zeatin O-beta-D-glucosyltransferase (EC 2.4.1.215), encoded by SORBI_06g024970.
- H2O + an oxidized flavoprotein + trans-zeatin riboside monophosphate <-> N(6)-(dimethylallyl)adenosine 5'-phosphate(2-) + a reduced flavoprotein + dioxygen in the intracellular. R08055, encoded by SORBI_02g024330 or SORBI_07g020940.
- Dimethylallyl diphosphate + AMP <-> diphosphate(3-) + N(6)-(dimethylallyl)adenosine 5'-phosphate(2-) in the intracellular. 2-Isopentenyl-diphosphate:AMP delta2-isopentenyltransferase (EC 2.5.1.27), encoded by SORBI_01g003950 or SORBI_02g006400 or SORBI_03g014490 or SORBI_03g031570 or SORBI_06g014810 or SORBI_09g027683.
- Dimethylallyl diphosphate + ADP <-> diphosphate(3-) + N6-(Δ2-isopentenyl)-adenosine 5'-diphosphate in the intracellular. 2-Isopentenyl-diphosphate:ADP delta2-isopentenyltransferase (EC 2.5.1.-), encoded by SORBI_01g003950 or SORBI_02g006400 or SORBI_03g014490 or SORBI_03g031570 or SORBI_06g014810 or SORBI_09g027683.
- H2O + an oxidized flavoprotein + trans-zeatin riboside diphosphate <-> a reduced flavoprotein + N6-(Δ2-isopentenyl)-adenosine 5'-diphosphate + dioxygen in the intracellular. R08054, encoded by SORBI_02g024330 or SORBI_07g020940.
- H2O + an oxidized flavoprotein + trans-Zeatin riboside triphosphate <-> a reduced flavoprotein + Isopentenyl-ATP + dioxygen in the intracellular. R08053, encoded by SORBI_02g024330 or SORBI_07g020940.
- H(+) + Dimethylallyl diphosphate + ATP <-> diphosphate(3-) + Isopentenyl-ATP in the intracellular. 2-Isopentenyl-diphosphate:ATP delta2-isopentenyltransferase (EC 2.5.1.-, 2.5.1.27), encoded by SORBI_01g003950 or SORBI_02g006400 or SORBI_03g014490 or SORBI_03g031570 or SORBI_06g014810 or SORBI_09g027683.
- Dimethylallyl diphosphate + polynucleotide <-> diphosphate(3-) + tRNA containing 6-isopentenyladenosine in the intracellular. delta2-isopentenyl-diphosphate:tRNA isopentenyltransferase (EC 2.5.1.75, 2.5.1.8), encoded by SORBI_02g042160 or SORBI_03g047160 or SORBI_10g031125.
- 3-methylbut-2-enal + adenine + AH2 <-> N(6)-dimethylallyladenine + H2O + an oxidized electron acceptor in the intracellular. N6-dimethylallyladenine:(acceptor) oxidoreductase (EC 1.5.99.12), encoded by SORBI_03g002810 or SORBI_03g003280 or SORBI_03g036160 or SORBI_03g045410 or SORBI_04g007730 or SORBI_04g007740 or SORBI_07g022530 or SORBI_09g018640 or SORBI_10g022590.

Subsystem: Zeatin biosynthesis